Transport, extracellular in Aeromonas bestiarum (part 2 of 2)
Subsystem of Aeromonas_bestiarum_S19_bc19_testmultiplegenomes (TheMEMOLab/SalmonMicrobialGenomeAtlas_SMGA), a genome-scale metabolic model of Aeromonas bestiarum. It holds 142 reactions and 216 genes.

- D-Mannose [extracellular space] + Phosphoenolpyruvate [cytosol] => D-Mannose 6-phosphate [cytosol] + Pyruvate [cytosol]. D-mannose transport via PEP:Pyr PTS, encoded by Aeromonas_bestiarum_S19_bc19__testmultiplegenomes.RAST.CDS.388 or Aeromonas_bestiarum_S19_bc19__testmultiplegenomes.RAST.CDS.3203 or Aeromonas_bestiarum_S19_bc19__testmultiplegenomes.RAST.CDS.3203 or Aeromonas_bestiarum_S19_bc19__testmultiplegenomes.RAST.CDS.3203.
- ATP [cytosol] + H2O [cytosol] + D-Methionine [extracellular space] => ADP [cytosol] + H+ [cytosol] + D-Methionine [cytosol] + phosphate [cytosol]. D-methionine transport via ABC system, encoded by (Aeromonas_bestiarum_S19_bc19__testmultiplegenomes.RAST.CDS.3109 or Aeromonas_bestiarum_S19_bc19__testmultiplegenomes.RAST.CDS.3111) and Aeromonas_bestiarum_S19_bc19__testmultiplegenomes.RAST.CDS.802 and (Aeromonas_bestiarum_S19_bc19__testmultiplegenomes.RAST.CDS.803 or Aeromonas_bestiarum_S19_bc19__testmultiplegenomes.RAST.CDS.3574).
- ATP [cytosol] + H2O [cytosol] + L-Methionine Sulfoxide [extracellular space] => ADP [cytosol] + H+ [cytosol] + L-Methionine Sulfoxide [cytosol] + phosphate [cytosol]. L-methionine S-oxide transport via ABC system, encoded by Aeromonas_bestiarum_S19_bc19__testmultiplegenomes.RAST.CDS.802 and (Aeromonas_bestiarum_S19_bc19__testmultiplegenomes.RAST.CDS.3111 or Aeromonas_bestiarum_S19_bc19__testmultiplegenomes.RAST.CDS.3109) and (Aeromonas_bestiarum_S19_bc19__testmultiplegenomes.RAST.CDS.803 or Aeromonas_bestiarum_S19_bc19__testmultiplegenomes.RAST.CDS.3574).
- ATP [cytosol] + H2O [cytosol] + L-methionine-R-sulfoxide [extracellular space] => ADP [cytosol] + H+ [cytosol] + L-methionine-R-sulfoxide [cytosol] + phosphate [cytosol]. L-methionine R-oxide transport via ABC system, encoded by (Aeromonas_bestiarum_S19_bc19__testmultiplegenomes.RAST.CDS.3574 or Aeromonas_bestiarum_S19_bc19__testmultiplegenomes.RAST.CDS.803) and Aeromonas_bestiarum_S19_bc19__testmultiplegenomes.RAST.CDS.802 and (Aeromonas_bestiarum_S19_bc19__testmultiplegenomes.RAST.CDS.3111 or Aeromonas_bestiarum_S19_bc19__testmultiplegenomes.RAST.CDS.3109).
- D-Mannitol [extracellular space] + Phosphoenolpyruvate [cytosol] => D-Mannitol 1-phosphate [cytosol] + Pyruvate [cytosol]. mannitol transport via PEP:Pyr PTS, encoded by Aeromonas_bestiarum_S19_bc19__testmultiplegenomes.RAST.CDS.388 or Aeromonas_bestiarum_S19_bc19__testmultiplegenomes.RAST.CDS.2223 or Aeromonas_bestiarum_S19_bc19__testmultiplegenomes.RAST.CDS.2223 or Aeromonas_bestiarum_S19_bc19__testmultiplegenomes.RAST.CDS.2223.
- H+ [extracellular space] + Mn2+ [extracellular space] => H+ [cytosol] + Mn2+ [cytosol]. manganese transport in via proton symport, encoded by Aeromonas_bestiarum_S19_bc19__testmultiplegenomes.RAST.CDS.1013.
- H+ [extracellular space] + Sodium [cytosol] <=> H+ [cytosol] + Sodium [extracellular space]. Sodium Proton Antiporter (H:Na Is 1:1), encoded by Aeromonas_bestiarum_S19_bc19__testmultiplegenomes.RAST.CDS.429 or Aeromonas_bestiarum_S19_bc19__testmultiplegenomes.RAST.CDS.822 or Aeromonas_bestiarum_S19_bc19__testmultiplegenomes.RAST.CDS.2098 or Aeromonas_bestiarum_S19_bc19__testmultiplegenomes.RAST.CDS.3254 or Aeromonas_bestiarum_S19_bc19__testmultiplegenomes.RAST.CDS.3254 or Aeromonas_bestiarum_S19_bc19__testmultiplegenomes.RAST.CDS.1706 or Aeromonas_bestiarum_S19_bc19__testmultiplegenomes.RAST.CDS.1047 or Aeromonas_bestiarum_S19_bc19__testmultiplegenomes.RAST.CDS.3170 or Aeromonas_bestiarum_S19_bc19__testmultiplegenomes.RAST.CDS.3168 or Aeromonas_bestiarum_S19_bc19__testmultiplegenomes.RAST.CDS.3171 or Aeromonas_bestiarum_S19_bc19__testmultiplegenomes.RAST.CDS.3169 or Aeromonas_bestiarum_S19_bc19__testmultiplegenomes.RAST.CDS.3120 or Aeromonas_bestiarum_S19_bc19__testmultiplegenomes.RAST.CDS.1260 or Aeromonas_bestiarum_S19_bc19__testmultiplegenomes.RAST.CDS.2220 or Aeromonas_bestiarum_S19_bc19__testmultiplegenomes.RAST.CDS.280.
- Ammonium [extracellular space] <=> Ammonium [cytosol]. Transport of Ammonium ion, no gene assigned.
- H+ + NADH + 2 Nitric oxide <=> H2O + Nitrous oxide + NAD+ in the cytosol. NADH:flavorubredoxin oxidoreductase, reversible, encoded by Aeromonas_bestiarum_S19_bc19__testmultiplegenomes.RAST.CDS.1659.
- ATP [cytosol] + H2O [cytosol] + nickel [extracellular space] => ADP [cytosol] + H+ [cytosol] + nickel [cytosol] + phosphate [cytosol]. nickel transport via ABC system (EC 3.6.3.24), encoded by (Aeromonas_bestiarum_S19_bc19__testmultiplegenomes.RAST.CDS.2623 or Aeromonas_bestiarum_S19_bc19__testmultiplegenomes.RAST.CDS.2624) or Aeromonas_bestiarum_S19_bc19__testmultiplegenomes.RAST.CDS.2621 or Aeromonas_bestiarum_S19_bc19__testmultiplegenomes.RAST.CDS.3895 or Aeromonas_bestiarum_S19_bc19__testmultiplegenomes.RAST.CDS.3896 or Aeromonas_bestiarum_S19_bc19__testmultiplegenomes.RAST.CDS.3899 or Aeromonas_bestiarum_S19_bc19__testmultiplegenomes.RAST.CDS.3898 or (Aeromonas_bestiarum_S19_bc19__testmultiplegenomes.RAST.CDS.2620 or Aeromonas_bestiarum_S19_bc19__testmultiplegenomes.RAST.CDS.2733) or Aeromonas_bestiarum_S19_bc19__testmultiplegenomes.RAST.CDS.3894.
- NMN [extracellular space] => NMN [cytosol]. NMN permease, encoded by Aeromonas_bestiarum_S19_bc19__testmultiplegenomes.RAST.CDS.528.
- H+ [extracellular space] + Nitrite [extracellular space] => H+ [cytosol] + Nitrite [cytosol]. nitrite transport in via proton symport, irreversible, encoded by Aeromonas_bestiarum_S19_bc19__testmultiplegenomes.RAST.CDS.198.
- H+ [extracellular space] + Nitrate [extracellular space] => H+ [cytosol] + Nitrate [cytosol]. nitrate transport in via proton symport, encoded by Aeromonas_bestiarum_S19_bc19__testmultiplegenomes.RAST.CDS.198.
- O2 [extracellular space] => O2 [cytosol]. O2 transport in via diffusion, no gene assigned.
- H+ [extracellular space] + octadecanoate (n-C18:0) [extracellular space] => H+ [cytosol] + octadecanoate (n-C18:0) [cytosol]. Octadecanoate transport via proton symport, encoded by Aeromonas_bestiarum_S19_bc19__testmultiplegenomes.RAST.CDS.4162 or Aeromonas_bestiarum_S19_bc19__testmultiplegenomes.RAST.CDS.4163 or Aeromonas_bestiarum_S19_bc19__testmultiplegenomes.RAST.CDS.4161.
- oxalate(2-) [cytosol] => oxalate(2-) [extracellular space]. Oxalate secretion by diffusion, no gene assigned.
- ATP [cytosol] + H2O [cytosol] + Lead [cytosol] => ADP [cytosol] + H+ [cytosol] + Lead [extracellular space] + phosphate [cytosol]. Lead (Pb+2) ABC transporter, encoded by Aeromonas_bestiarum_S19_bc19__testmultiplegenomes.RAST.CDS.1605 or Aeromonas_bestiarum_S19_bc19__testmultiplegenomes.RAST.CDS.1098.
- H+ [extracellular space] + L-phenylalanine [extracellular space] <=> H+ [cytosol] + L-phenylalanine [cytosol]. L-phenylalanine reversible transport via proton symport, encoded by Aeromonas_bestiarum_S19_bc19__testmultiplegenomes.RAST.CDS.3561.
- ATP [cytosol] + H2O [cytosol] + phosphate [extracellular space] => ADP [cytosol] + H+ [cytosol] + 2 phosphate [cytosol]. phosphate transport via ABC system (EC 3.6.3.27), encoded by Aeromonas_bestiarum_S19_bc19__testmultiplegenomes.RAST.CDS.3025 or Aeromonas_bestiarum_S19_bc19__testmultiplegenomes.RAST.CDS.3423 or Aeromonas_bestiarum_S19_bc19__testmultiplegenomes.RAST.CDS.3425 or Aeromonas_bestiarum_S19_bc19__testmultiplegenomes.RAST.CDS.357 or Aeromonas_bestiarum_S19_bc19__testmultiplegenomes.RAST.CDS.3424.
- H+ [extracellular space] + phosphate [extracellular space] => H+ [cytosol] + phosphate [cytosol]. PIt6b irreversible, encoded by Aeromonas_bestiarum_S19_bc19__testmultiplegenomes.RAST.CDS.4121 or Aeromonas_bestiarum_S19_bc19__testmultiplegenomes.RAST.CDS.2294.
- 3 Sodium [extracellular space] + phosphate [extracellular space] => 3 Sodium [cytosol] + phosphate [cytosol]. PIt7ir, encoded by Aeromonas_bestiarum_S19_bc19__testmultiplegenomes.RAST.CDS.347.
- H+ [cytosol] + Diphosphate [cytosol] => H+ [extracellular space] + Diphosphate [extracellular space]. Diphosphate export via proton symport, encoded by Aeromonas_bestiarum_S19_bc19__testmultiplegenomes.RAST.CDS.4121 or Aeromonas_bestiarum_S19_bc19__testmultiplegenomes.RAST.CDS.2294.
- H+ [extracellular space] + Phenylpropanoate [extracellular space] <=> H+ [cytosol] + Phenylpropanoate [cytosol]. 3-phenylpropionate transport via proton symport, reversible, encoded by Aeromonas_bestiarum_S19_bc19__testmultiplegenomes.RAST.CDS.742.
- L-proline [extracellular space] <=> L-proline [cytosol]. Transport of Proline via Pat4, encoded by Aeromonas_bestiarum_S19_bc19__testmultiplegenomes.RAST.CDS.2075.
- ATP [cytosol] + H2O [cytosol] + L-proline [extracellular space] => ADP [cytosol] + H+ [cytosol] + phosphate [cytosol] + L-proline [cytosol]. L-proline transport via ABC system, encoded by Aeromonas_bestiarum_S19_bc19__testmultiplegenomes.RAST.CDS.2677 or Aeromonas_bestiarum_S19_bc19__testmultiplegenomes.RAST.CDS.2678 or Aeromonas_bestiarum_S19_bc19__testmultiplegenomes.RAST.CDS.2679.
- H+ [extracellular space] + L-proline [extracellular space] => H+ [cytosol] + L-proline [cytosol]. L proline transport in via proton symport, encoded by Aeromonas_bestiarum_S19_bc19__testmultiplegenomes.RAST.CDS.2075.
- Sodium [extracellular space] + L-proline [extracellular space] => Sodium [cytosol] + L-proline [cytosol]. Na+/Proline-L Symporter, encoded by Aeromonas_bestiarum_S19_bc19__testmultiplegenomes.RAST.CDS.2482.
- ATP [cytosol] + H2O [cytosol] + Putrescine [extracellular space] => ADP [cytosol] + H+ [cytosol] + phosphate [cytosol] + Putrescine [cytosol]. Putrescine-ABC transport (EC 3.6.3.31), encoded by (Aeromonas_bestiarum_S19_bc19__testmultiplegenomes.RAST.CDS.1549 and Aeromonas_bestiarum_S19_bc19__testmultiplegenomes.RAST.CDS.1550 and Aeromonas_bestiarum_S19_bc19__testmultiplegenomes.RAST.CDS.1551) or Aeromonas_bestiarum_S19_bc19__testmultiplegenomes.RAST.CDS.2251 or Aeromonas_bestiarum_S19_bc19__testmultiplegenomes.RAST.CDS.2254 or (Aeromonas_bestiarum_S19_bc19__testmultiplegenomes.RAST.CDS.1552 or Aeromonas_bestiarum_S19_bc19__testmultiplegenomes.RAST.CDS.1553) or Aeromonas_bestiarum_S19_bc19__testmultiplegenomes.RAST.CDS.2253 or Aeromonas_bestiarum_S19_bc19__testmultiplegenomes.RAST.CDS.2252.
- H+ [extracellular space] + Riboflavin [extracellular space] <=> H+ [cytosol] + Riboflavin [cytosol]. riboflavin transport in via proton symport reversible, no gene assigned.
- ATP [cytosol] + H2O [cytosol] + D-ribose [extracellular space] => ADP [cytosol] + H+ [cytosol] + phosphate [cytosol] + D-ribose [cytosol]. D-ribose transport via ABC system (EC 3.6.3.17), encoded by Aeromonas_bestiarum_S19_bc19__testmultiplegenomes.RAST.CDS.4039 or Aeromonas_bestiarum_S19_bc19__testmultiplegenomes.RAST.CDS.4038 or Aeromonas_bestiarum_S19_bc19__testmultiplegenomes.RAST.CDS.4041 or Aeromonas_bestiarum_S19_bc19__testmultiplegenomes.RAST.CDS.4040.
- H+ [extracellular space] + L-Rhamnose [extracellular space] <=> H+ [cytosol] + L-Rhamnose [cytosol]. L-rhamnose transport via proton symport, encoded by Aeromonas_bestiarum_S19_bc19__testmultiplegenomes.RAST.CDS.2793.
- Phosphoenolpyruvate [cytosol] + Salicin [extracellular space] => Pyruvate [cytosol] + Salicin 6-phosphate [cytosol]. salicin transport via PEP:Pyr PTS, encoded by Aeromonas_bestiarum_S19_bc19__testmultiplegenomes.RAST.CDS.388.
- Phosphoenolpyruvate [cytosol] + D-glucitol [extracellular space] => Pyruvate [cytosol] + D-Sorbitol 6-phosphate [cytosol]. D sorbitol transport via PEPPyr PTS, encoded by Aeromonas_bestiarum_S19_bc19__testmultiplegenomes.RAST.CDS.388.
- H+ [extracellular space] + L-serine [extracellular space] <=> H+ [cytosol] + L-serine [cytosol]. L-serine reversible transport via proton symport, encoded by Aeromonas_bestiarum_S19_bc19__testmultiplegenomes.RAST.CDS.2114 or Aeromonas_bestiarum_S19_bc19__testmultiplegenomes.RAST.CDS.2968 or Aeromonas_bestiarum_S19_bc19__testmultiplegenomes.RAST.CDS.1149 or Aeromonas_bestiarum_S19_bc19__testmultiplegenomes.RAST.CDS.3756.
- ATP [cytosol] + H2O [cytosol] + Siroheme [extracellular space] => ADP [cytosol] + H+ [cytosol] + phosphate [cytosol] + Siroheme [cytosol]. Siroheme transport via ABC system, no gene assigned.
- H+ [extracellular space] + sulfate [extracellular space] <=> H+ [cytosol] + sulfate [cytosol]. sulfate transport in via proton symport, encoded by Aeromonas_bestiarum_S19_bc19__testmultiplegenomes.RAST.CDS.202.
- 3 H+ [extracellular space] + Succinate [extracellular space] => 3 H+ [cytosol] + Succinate [cytosol]. Succintate transport via proton symport (3 H), encoded by Aeromonas_bestiarum_S19_bc19__testmultiplegenomes.RAST.CDS.306 or Aeromonas_bestiarum_S19_bc19__testmultiplegenomes.RAST.CDS.859.
- H+ [extracellular space] + Succinate [extracellular space] <=> H+ [cytosol] + Succinate [cytosol]. succinate transport via proton symport, no gene assigned.
- Phosphoenolpyruvate [cytosol] + Sucrose [extracellular space] => Pyruvate [cytosol] + Sucrose 6-phosphate [cytosol]. sucrose transport via PEP:Pyr PTS, encoded by Aeromonas_bestiarum_S19_bc19__testmultiplegenomes.RAST.CDS.388.
- ATP [cytosol] + H2O [cytosol] + sulfate [extracellular space] => ADP [cytosol] + H+ [cytosol] + phosphate [cytosol] + sulfate [cytosol]. sulfate transport via ABC system (EC 3.6.3.25), encoded by (Aeromonas_bestiarum_S19_bc19__testmultiplegenomes.RAST.CDS.1122 and Aeromonas_bestiarum_S19_bc19__testmultiplegenomes.RAST.CDS.1125 and Aeromonas_bestiarum_S19_bc19__testmultiplegenomes.RAST.CDS.1123 and Aeromonas_bestiarum_S19_bc19__testmultiplegenomes.RAST.CDS.1121) or Aeromonas_bestiarum_S19_bc19__testmultiplegenomes.RAST.CDS.2992.
- ATP [cytosol] + H2O [cytosol] + Thiamin [extracellular space] => ADP [cytosol] + H+ [cytosol] + phosphate [cytosol] + Thiamin [cytosol]. thiamine transport via ABC system, encoded by Aeromonas_bestiarum_S19_bc19__testmultiplegenomes.RAST.CDS.840 and Aeromonas_bestiarum_S19_bc19__testmultiplegenomes.RAST.CDS.842 and Aeromonas_bestiarum_S19_bc19__testmultiplegenomes.RAST.CDS.841.
- Phosphoenolpyruvate [cytosol] + Trehalose [extracellular space] => Pyruvate [cytosol] + alpha,alpha-Trehalose 6-phosphate [cytosol]. trehalose transport via PEP:Pyr PTS (EC 2.7.1.69), encoded by Aeromonas_bestiarum_S19_bc19__testmultiplegenomes.RAST.CDS.2235 or Aeromonas_bestiarum_S19_bc19__testmultiplegenomes.RAST.CDS.2235 or Aeromonas_bestiarum_S19_bc19__testmultiplegenomes.RAST.CDS.388.
- H+ [extracellular space] + L-tryptophan [extracellular space] <=> H+ [cytosol] + L-tryptophan [cytosol]. L-tryptophan reversible transport via proton symport, encoded by (Aeromonas_bestiarum_S19_bc19__testmultiplegenomes.RAST.CDS.1655 or Aeromonas_bestiarum_S19_bc19__testmultiplegenomes.RAST.CDS.1652) or Aeromonas_bestiarum_S19_bc19__testmultiplegenomes.RAST.CDS.3561.
- ATP [cytosol] + H2O [cytosol] + thiosulfate(2-) [extracellular space] => ADP [cytosol] + H+ [cytosol] + phosphate [cytosol] + thiosulfate(2-) [cytosol]. thiosulfate transport via ABC system (EC 3.6.3.25), encoded by Aeromonas_bestiarum_S19_bc19__testmultiplegenomes.RAST.CDS.1121 or Aeromonas_bestiarum_S19_bc19__testmultiplegenomes.RAST.CDS.1125.
- H+ [extracellular space] + tetradecanoate (n-C14:0) [extracellular space] => H+ [cytosol] + tetradecanoate (n-C14:0) [cytosol]. Tetradecanoate transport via proton symport, encoded by Aeromonas_bestiarum_S19_bc19__testmultiplegenomes.RAST.CDS.4162 or Aeromonas_bestiarum_S19_bc19__testmultiplegenomes.RAST.CDS.4161 or Aeromonas_bestiarum_S19_bc19__testmultiplegenomes.RAST.CDS.4163.
- H+ [extracellular space] + L-tyrosine [extracellular space] <=> H+ [cytosol] + L-tyrosine [cytosol]. L-tyrosine reversible transport via proton symport, encoded by Aeromonas_bestiarum_S19_bc19__testmultiplegenomes.RAST.CDS.3561 or Aeromonas_bestiarum_S19_bc19__testmultiplegenomes.RAST.CDS.4005.
- H+ [extracellular space] + uracil [extracellular space] => H+ [cytosol] + uracil [cytosol]. uracil transport in via proton symport, encoded by Aeromonas_bestiarum_S19_bc19__testmultiplegenomes.RAST.CDS.404 or Aeromonas_bestiarum_S19_bc19__testmultiplegenomes.RAST.CDS.404.
- ATP [cytosol] + H2O [cytosol] + L-valine [extracellular space] => ADP [cytosol] + H+ [cytosol] + phosphate [cytosol] + L-valine [cytosol]. L-valine transport via ABC system, encoded by Aeromonas_bestiarum_S19_bc19__testmultiplegenomes.RAST.CDS.1664 or Aeromonas_bestiarum_S19_bc19__testmultiplegenomes.RAST.CDS.1666 or Aeromonas_bestiarum_S19_bc19__testmultiplegenomes.RAST.CDS.1662 or Aeromonas_bestiarum_S19_bc19__testmultiplegenomes.RAST.CDS.1663 or Aeromonas_bestiarum_S19_bc19__testmultiplegenomes.RAST.CDS.1667.
- H+ [extracellular space] + Xanthine [extracellular space] => H+ [cytosol] + Xanthine [cytosol]. xanthine transport in via proton symport, encoded by (Aeromonas_bestiarum_S19_bc19__testmultiplegenomes.RAST.CDS.4249 or Aeromonas_bestiarum_S19_bc19__testmultiplegenomes.RAST.CDS.482) or Aeromonas_bestiarum_S19_bc19__testmultiplegenomes.RAST.CDS.482 or Aeromonas_bestiarum_S19_bc19__testmultiplegenomes.RAST.CDS.4249.
- Sodium [extracellular space] + (R)-Pantothenate [extracellular space] <=> Sodium [cytosol] + (R)-Pantothenate [cytosol]. Active Transport, encoded by Aeromonas_bestiarum_S19_bc19__testmultiplegenomes.RAST.CDS.2703.
- L-glutamate [extracellular space] + Sodium [extracellular space] => L-glutamate [cytosol] + Sodium [cytosol]. Major Facilitator (Mfs) Tcdb:2.A.18.6.3, encoded by Aeromonas_bestiarum_S19_bc19__testmultiplegenomes.RAST.CDS.2688 or Aeromonas_bestiarum_S19_bc19__testmultiplegenomes.RAST.CDS.2015.
- 1,5-Diaminopentane [cytosol] + H+ [extracellular space] + L-lysine [extracellular space] <=> 1,5-Diaminopentane [extracellular space] + H+ [cytosol] + L-lysine [cytosol]. Lysine/Cadaverine antiporter, encoded by Aeromonas_bestiarum_S19_bc19__testmultiplegenomes.RAST.CDS.2962.
- H+ [extracellular space] + L-lysine [cytosol] <=> H+ [cytosol] + L-lysine [extracellular space]. L-lysine transport out via proton antiport reversible, encoded by Aeromonas_bestiarum_S19_bc19__testmultiplegenomes.RAST.CDS.1887 or Aeromonas_bestiarum_S19_bc19__testmultiplegenomes.RAST.CDS.2473 or Aeromonas_bestiarum_S19_bc19__testmultiplegenomes.RAST.CDS.1669 or Aeromonas_bestiarum_S19_bc19__testmultiplegenomes.RAST.CDS.2472 or Aeromonas_bestiarum_S19_bc19__testmultiplegenomes.RAST.CDS.2770 or Aeromonas_bestiarum_S19_bc19__testmultiplegenomes.RAST.CDS.3251 or Aeromonas_bestiarum_S19_bc19__testmultiplegenomes.RAST.CDS.1735.
- ATP [cytosol] + H2O [cytosol] + L-lysine [extracellular space] => ADP [cytosol] + H+ [cytosol] + L-lysine [cytosol] + phosphate [cytosol]. L-lysine transport via ABC system (EC 3.6.3.21), encoded by Aeromonas_bestiarum_S19_bc19__testmultiplegenomes.RAST.CDS.44.
- ATP [cytosol] + Cu2+ [extracellular space] + H2O [cytosol] => ADP [cytosol] + Cu2+ [cytosol] + H+ [cytosol] + phosphate [cytosol]. Copper transport via ABC system (EC 3.6.3.4), encoded by Aeromonas_bestiarum_S19_bc19__testmultiplegenomes.RAST.CDS.4051 or Aeromonas_bestiarum_S19_bc19__testmultiplegenomes.RAST.CDS.1605 or Aeromonas_bestiarum_S19_bc19__testmultiplegenomes.RAST.CDS.1098.
- ATP [cytosol] + Cu2+ [cytosol] + H2O [cytosol] => ADP [cytosol] + Cu2+ [extracellular space] + H+ [cytosol] + phosphate [cytosol]. Copper export via ATPase (EC 3.6.3, 3.6.3.4), encoded by Aeromonas_bestiarum_S19_bc19__testmultiplegenomes.RAST.CDS.1098 or Aeromonas_bestiarum_S19_bc19__testmultiplegenomes.RAST.CDS.1605 or Aeromonas_bestiarum_S19_bc19__testmultiplegenomes.RAST.CDS.4051.
- Fe3+ [cytosol] => Fe3+ [extracellular space]. Transport of Ferrous Iron into Blood, no gene assigned.
- ATP [cytosol] + Fe3+ [extracellular space] + H2O [cytosol] => ADP [cytosol] + Fe3+ [cytosol] + H+ [cytosol] + phosphate [cytosol]. iron (III) transport via ABC system (EC 3.6.3.30), no gene assigned.
- ATP [cytosol] + 2 Citrate [extracellular space] + Fe3+ [extracellular space] + H2O [cytosol] => ADP [cytosol] + 2 Citrate [cytosol] + Fe3+ [cytosol] + H+ [cytosol] + phosphate [cytosol]. iron (III) dicitrate transport via ABC system, encoded by Aeromonas_bestiarum_S19_bc19__testmultiplegenomes.RAST.CDS.3949 or Aeromonas_bestiarum_S19_bc19__testmultiplegenomes.RAST.CDS.3778.
- ATP [cytosol] + H2O [cytosol] + L-isoleucine [extracellular space] => ADP [cytosol] + H+ [cytosol] + L-isoleucine [cytosol] + phosphate [cytosol]. L-isoleucine transport via ABC system, encoded by Aeromonas_bestiarum_S19_bc19__testmultiplegenomes.RAST.CDS.1664 or Aeromonas_bestiarum_S19_bc19__testmultiplegenomes.RAST.CDS.1666 or Aeromonas_bestiarum_S19_bc19__testmultiplegenomes.RAST.CDS.1662 or Aeromonas_bestiarum_S19_bc19__testmultiplegenomes.RAST.CDS.1663 or Aeromonas_bestiarum_S19_bc19__testmultiplegenomes.RAST.CDS.1667.
- H+ [extracellular space] + L-isoleucine [cytosol] => H+ [cytosol] + L-isoleucine [extracellular space]. L-isoleucine transport out via proton antiport (cytoplasm to extracellular), encoded by Aeromonas_bestiarum_S19_bc19__testmultiplegenomes.RAST.CDS.2969.
- H+ [extracellular space] + L-isoleucine [extracellular space] => H+ [cytosol] + L-isoleucine [cytosol]. L isoleucine transport in via proton symport, no gene assigned.
- ATP [cytosol] + H2O [cytosol] + L-methionine [extracellular space] => ADP [cytosol] + H+ [cytosol] + L-methionine [cytosol] + phosphate [cytosol]. L-methionine transport via ABC system, encoded by ((Aeromonas_bestiarum_S19_bc19__testmultiplegenomes.RAST.CDS.803 or Aeromonas_bestiarum_S19_bc19__testmultiplegenomes.RAST.CDS.3574) and (Aeromonas_bestiarum_S19_bc19__testmultiplegenomes.RAST.CDS.3111 or Aeromonas_bestiarum_S19_bc19__testmultiplegenomes.RAST.CDS.3109) and Aeromonas_bestiarum_S19_bc19__testmultiplegenomes.RAST.CDS.802) or Aeromonas_bestiarum_S19_bc19__testmultiplegenomes.RAST.CDS.801.
- H+ [extracellular space] + L-methionine [cytosol] <=> H+ [cytosol] + L-methionine [extracellular space]. L-methionine transport out via proton antiport, encoded by Aeromonas_bestiarum_S19_bc19__testmultiplegenomes.RAST.CDS.2969.
- H+ [extracellular space] + L-methionine [extracellular space] => H+ [cytosol] + L-methionine [cytosol]. L methionine transport in via proton symport, no gene assigned.
- ATP [cytosol] + H2O [cytosol] + magnesium [extracellular space] => ADP [cytosol] + H+ [cytosol] + magnesium [cytosol] + phosphate [cytosol]. magnesium transport via ABC system (EC 3.6.3.2), no gene assigned.
- magnesium [cytosol] <=> magnesium [extracellular space]. magnesium transport in/out via permease (no H+), encoded by Aeromonas_bestiarum_S19_bc19__testmultiplegenomes.RAST.CDS.3786 or Aeromonas_bestiarum_S19_bc19__testmultiplegenomes.RAST.CDS.2216.
- ATP [cytosol] + H2O [cytosol] + Spermidine [extracellular space] => ADP [cytosol] + H+ [cytosol] + phosphate [cytosol] + Spermidine [cytosol]. spermidine transport via ABC system (EC 3.6.3.31), encoded by (Aeromonas_bestiarum_S19_bc19__testmultiplegenomes.RAST.CDS.1549 and Aeromonas_bestiarum_S19_bc19__testmultiplegenomes.RAST.CDS.1550 and Aeromonas_bestiarum_S19_bc19__testmultiplegenomes.RAST.CDS.1551) or Aeromonas_bestiarum_S19_bc19__testmultiplegenomes.RAST.CDS.2251 or Aeromonas_bestiarum_S19_bc19__testmultiplegenomes.RAST.CDS.2254 or Aeromonas_bestiarum_S19_bc19__testmultiplegenomes.RAST.CDS.2253 or Aeromonas_bestiarum_S19_bc19__testmultiplegenomes.RAST.CDS.2252.
- H+ [extracellular space] + Spermidine [cytosol] => H+ [cytosol] + Spermidine [extracellular space]. spermidine transport out via proton antiport, encoded by Aeromonas_bestiarum_S19_bc19__testmultiplegenomes.RAST.CDS.2541 or Aeromonas_bestiarum_S19_bc19__testmultiplegenomes.RAST.CDS.2540.